1-deoxy-D-xylulose 5-phosphate biosynthesis in Rhodococcus xishaensis

Class: Metabolic intermediate biosynthesis. Proteins placed by automatic annotation (unreviewed entries).

Sub-pathway: 1-deoxy-D-xylulose 5-phosphate from D-glyceraldehyde 3-phosphate and pyruvate
Step 1 of 1: 1-deoxy-D-xylulose-5-phosphate synthase (EC 2.2.1.7). Genes: dxs (EGT50_05660, A0A438AZB0)
  D-glyceraldehyde 3-phosphate + pyruvate + H(+) = 1-deoxy-D-xylulose 5-phosphate + CO2 [RHEA:12605]
